L-lysine biosynthesis via DAP pathway in Streptomyces cellostaticus

Class: Amino-acid biosynthesis. Proteins placed by automatic annotation (unreviewed entries).

Sub-pathway: (S)-tetrahydrodipicolinate from L-aspartate
Step 1 of 4: aspartate kinase (EC 2.7.2.4). Genes: AQI88_28380 (A0A101NGU6)
  L-aspartate + ATP = 4-phospho-L-aspartate + ADP [RHEA:23776]
Step 2 of 4: aspartate-semialdehyde dehydrogenase (EC 1.2.1.11). Genes: asd (AQI88_28375, A0A101NH79), asd (AQI88_25475, A0A117PV66)
  L-aspartate 4-semialdehyde + phosphate + NADP(+) = 4-phospho-L-aspartate + NADPH + H(+) [RHEA:24284]
Step 3 of 4: 4-hydroxy-tetrahydrodipicolinate synthase (EC 4.3.3.7). Genes: dapA (AQI88_37610, A0A101NDV1), dapA (AQI88_04330, A0A101NRT8)
  L-aspartate 4-semialdehyde + pyruvate = (2S,4S)-4-hydroxy-2,3,4,5-tetrahydrodipicolinate + H2O + H(+) [RHEA:34171]
Step 4 of 4: 4-hydroxy-tetrahydrodipicolinate reductase (EC 1.17.1.8). Genes: dapB (AQI88_37585, A0A117PTS8)
  (S)-2,3,4,5-tetrahydrodipicolinate + NADP(+) + H2O = (2S,4S)-4-hydroxy-2,3,4,5-tetrahydrodipicolinate + NADPH + H(+) [RHEA:35331]
  (S)-2,3,4,5-tetrahydrodipicolinate + NAD(+) + H2O = (2S,4S)-4-hydroxy-2,3,4,5-tetrahydrodipicolinate + NADH + H(+) [RHEA:35323]

Sub-pathway: LL-2,6-diaminopimelate from (S)-tetrahydrodipicolinate (succinylase route)
Step 1 of 3: 2,3,4,5-tetrahydropyridine-2,6-dicarboxylate N-succinyltransferase (EC 2.3.1.117). Genes: dapD (AQI88_04355, A0A101NRU8)
  (S)-2,3,4,5-tetrahydrodipicolinate + succinyl-CoA + H2O = (S)-2-succinylamino-6-oxoheptanedioate + CoA [RHEA:17325]

Sub-pathway: DL-2,6-diaminopimelate from LL-2,6-diaminopimelate
Step 1 of 1: diaminopimelate epimerase (EC 5.1.1.7). Genes: dapF (AQI88_39855, A0A117PSN3)
  (2S,6S)-2,6-diaminopimelate = meso-2,6-diaminopimelate [RHEA:15393]

Sub-pathway: L-lysine from DL-2,6-diaminopimelate
Step 1 of 1: diaminopimelate decarboxylase (EC 4.1.1.20). Genes: lysA (AQI88_31430, A0A117PUE7), lysA (AQI88_24240, A0A117PVL7)
  meso-2,6-diaminopimelate + H(+) = L-lysine + CO2 [RHEA:15101]
